N(7)-methylguanine-tRNA biosynthesis in Paenibacillus selenitireducens

Class: tRNA modification. Proteins placed by automatic annotation (unreviewed entries).

Member: tRNA (guanine(46)-N(7))-methyltransferase (EC 2.1.1.33). Genes: trmB (BVG16_16930, A0A1T2XAB1)
  guanosine(46) in tRNA + S-adenosyl-L-methionine = N(7)-methylguanosine(46) in tRNA + S-adenosyl-L-homocysteine [RHEA:42708]
